# Lipid metabolism > lipid droplet-associated activities > associated factor (LDAP)

Organism: Spirodela polyrhiza
Source: MapMan bin assignment (PLAZA 5.0)

Genes assigned to this bin (2):
- Spipo22G0012700
- Spipo6G0046700

Identifier: 5.9.5
Parent bin: Lipid metabolism > lipid droplet-associated activities
